Organism: Pseudonocardia oroxyli. Proteins placed by automatic annotation (unreviewed entries).

Sub-pathway: 3,4-dihydroxybenzoate from 3-dehydroquinate
Step 2 of 2: 3-dehydroshikimate dehydratase (EC 4.2.1.118). Genes: SAMN05216377_11554 (A0A1G7X1H6), SAMN05216377_115119 (A0A1G7XA96)
  3-dehydroshikimate = 3,4-dihydroxybenzoate + H2O [RHEA:24848]

Pathway: 3,4-dihydroxybenzoate biosynthesis (aromatic compound metabolism) in Pseudonocardia oroxyli.
